Toll and Imd signaling pathway - Echinops telfairi (small Madagascar hedgehog)
KEGG pathway etf04624
Organism: Echinops telfairi (small Madagascar hedgehog) (Eukaryotes > Animals > Mammals > other Eutheria)
Projected from a reference pathway through KEGG orthologs, so not all of it need apply to this organism.
Class: Organismal Systems > Immune system

Interactions and regulation (reference wiring, genes placed by orthology)
Key: -> activation, -| inhibition, => induced expression, =| repressed expression, --- binding, -+- dissociation, ..> indirect effect, -/- lost interaction, ... state change.
IRAK4 --- MYD88; IRAK1
IRAK1 phosphorylates NFKBIA
NFKBIA --- REL
BTRC/FBXW11 -> NFKBIA (ubiquitination)
DUOX1/101654000 [DUOX] -> Hydrogen peroxide
MAP3K4 -> MAP2K3 (phosphorylation)
MAP2K3 -> MAPK11 group (MAPK11, MAPK12, MAPK14, MAPK13) (phosphorylation)
MAPK11 group -> ATF2 (phosphorylation)
UBE2D2 group (UBE2D2, UBE2D1, UBE2D3, 101638777 [UBE2D], 101646607 [UBE2D], 101657657 [UBE2D], 101658935 [UBE2D]) --- 101655890 [BIRC2_3]/101659133 [BIRC2_3]/115869468 [BIRC2_3]
101655890 [BIRC2_3]/101659133 [BIRC2_3]/115869468 [BIRC2_3] --- UBE2N group (UBE2N, 101640479 [UBE2N], 101657659 [UBE2N], 105979993 [UBE2N])
101655890 [BIRC2_3]/101659133 [BIRC2_3]/115869468 [BIRC2_3] --- CASP8 (ubiquitination)
MAP3K7 -> MAP2K7 (phosphorylation)
MAP3K7 --- TAB2
MAP2K7 -> MAPK8/MAPK9/MAPK10 (phosphorylation)
IKBKB -> NFKB1 (phosphorylation)
FAF1 -| NFKB1

Genes
101644875: peptidoglycan recognition protein [K01446]
101649269: peptidoglycan recognition protein [K01446]
PGLYRP1 (101654320): peptidoglycan recognition protein [K01446]
PGLYRP2 (101661055): peptidoglycan recognition protein [K01446]
NFKB1 (101662652): nuclear factor NF-kappa-B p105 subunit isoform X1 [K02580]
BTRC (101644874): F-box/WD repeat-containing protein 1A [K03362]
FBXW11 (101660400): F-box/WD repeat-containing protein 11 isoform X3 [K03362]
CASP8 (101638051): caspase-8 [K04398; EC 3.4.22.61]
TAB2 (101642439): TGF-beta-activated kinase 1 and MAP3K7-binding protein 2 [K04404]
MAP3K7 (101647452): mitogen-activated protein kinase kinase kinase 7 isoform X1 [K04427; EC 2.7.11.25]
MAP3K4 (101639947): mitogen-activated protein kinase kinase kinase 4 isoform X1 [K04428; EC 2.7.11.25]
MAP2K7 (101663385): dual specificity mitogen-activated protein kinase kinase 7 isoform X1 [K04431; EC 2.7.12.2]
MAP2K3 (101639675): dual specificity mitogen-activated protein kinase kinase 3 isoform X1 [K04432; EC 2.7.12.2]
MAPK8 (101645489): mitogen-activated protein kinase 8 isoform X1 [K04440; EC 2.7.11.24]
MAPK9 (101653598): mitogen-activated protein kinase 9 isoform X1 [K04440; EC 2.7.11.24]
MAPK10 (101654493): mitogen-activated protein kinase 10 isoform X1 [K04440; EC 2.7.11.24]
MAPK11 (101653430): mitogen-activated protein kinase 11 [K04441; EC 2.7.11.24]
MAPK12 (101653940): mitogen-activated protein kinase 12 isoform X1 [K04441; EC 2.7.11.24]
MAPK14 (101656204): mitogen-activated protein kinase 14 isoform X1 [K04441; EC 2.7.11.24]
MAPK13 (101657745): mitogen-activated protein kinase 13 [K04441; EC 2.7.11.24]
JUN (101656959): transcription factor AP-1 [K04448]
ATF2 (101656771): cyclic AMP-dependent transcription factor ATF-2 isoform X1 [K04450]
MYD88 (101644448): myeloid differentiation primary response protein MyD88 [K04729]
IRAK1 (101652271): interleukin-1 receptor-associated kinase 1 [K04730; EC 2.7.11.1]
IRAK4 (101643108): interleukin-1 receptor-associated kinase 4 isoform X2 [K04733; EC 2.7.11.1]
NFKBIA (101656238): NF-kappa-B inhibitor alpha [K04734]
101638777: ubiquitin-conjugating enzyme E2 D3 [K06689; EC 2.3.2.23]
UBE2D2 (101643973): ubiquitin-conjugating enzyme E2 D2 isoform X1 [K06689; EC 2.3.2.23]
UBE2D1 (101646552): ubiquitin-conjugating enzyme E2 D1 [K06689; EC 2.3.2.23]
101646607: ubiquitin-conjugating enzyme E2 D3-like [K06689; EC 2.3.2.23]
101657657: ubiquitin-conjugating enzyme E2 D2-like [K06689; EC 2.3.2.23]
101658935: ubiquitin-conjugating enzyme E2 D2-like [K06689; EC 2.3.2.23]
UBE2D3 (101662972): ubiquitin-conjugating enzyme E2 D3 [K06689; EC 2.3.2.23]
IKBKB (101657011): inhibitor of nuclear factor kappa-B kinase subunit beta [K07209; EC 2.7.11.10]
REL (101645232): proto-oncogene c-Rel [K09254]
ANK2 (101650952): ankyrin-2 isoform X1 [K09255]
101640479: ubiquitin-conjugating enzyme E2 N-like [K10580; EC 2.3.2.23]
101657659: ubiquitin-conjugating enzyme E2 N [K10580; EC 2.3.2.23]
UBE2N (101663384): ubiquitin-conjugating enzyme E2 N [K10580; EC 2.3.2.23]
105979993: ubiquitin-conjugating enzyme E2 N-like [K10580; EC 2.3.2.23]
DUOX1 (101649942): dual oxidase 1 [K13411; EC 1.6.3.1, 1.11.1.-]
101654000: dual oxidase 2 [K13411; EC 1.6.3.1, 1.11.1.-]
101655890: baculoviral IAP repeat-containing protein 2/3 [K16060]
101659133: baculoviral IAP repeat-containing protein 2/3 [K16060]
115869468: baculoviral IAP repeat-containing protein 2/3 [K16060]
FAF1 (101648827): FAS-associated factor 1 [K20703]
